Glycine biosynthesis in Marinobacterium marinum

Class: Amino-acid biosynthesis. Proteins placed by automatic annotation (unreviewed entries).

Sub-pathway: glycine from L-serine
Step 1 of 1: glycine hydroxymethyltransferase (EC 2.1.2.1). Genes: glyA (H1S06_13460, A0A7W1X099)
  (6R)-5,10-methylene-5,6,7,8-tetrahydrofolate + glycine + H2O = (6S)-5,6,7,8-tetrahydrofolate + L-serine [RHEA:15481]
